Ubiquinone and other terpenoid-quinone biosynthesis - Capra hircus (goat)
KEGG pathway chx00130
Organism: Capra hircus (goat) (Eukaryotes > Animals > Mammals > Artiodactyla)
Projected from a reference pathway through KEGG orthologs, so not all of it need apply to this organism.
Class: Metabolism > Metabolism of cofactors and vitamins

Ubiquinone (UQ), also called coenzyme Q, and plastoquinone (PQ) are electron carriers in oxidative phosphorylation and photosynthesis, respectively. The quinoid nucleus of ubiquinone is derived from the shikimate pathway; 4-hydroxybenzoate is directly formed from chorismate in bacteria, while it can be formed from either chorismate or tyrosine in yeast. The following biosynthesis of terpenoid moiety involves reactions of prenylation, decarboxylation, and three hydroxylations alternating with three methylations. The order of these reactions are somewhat different between bacteria and yeast. Phylloquinone (vitamin K1), menaquinone (vitamin K2), and tocopherol (vitamin E) are fat-soluble vitamins. Phylloquinone is a compound present in all photosynthetic plants serving as a cofactor for photosystem I-mediated electron transport. Menaquinone is an obligatory component of the electron-transfer pathway in bacteria.

## Ubiquinone biosynthesis, eukaryotes, 4-hydroxybenzoate + polyprenyl-PP => ubiquinone (module M00128, complete in this genome)
Step 1: 4-Hydroxybenzoate + all-trans-Polyprenyl diphosphate => 4-Hydroxy-3-polyprenylbenzoate. all-trans-Polyprenyl diphosphate + 4-Hydroxybenzoate <=> 4-Hydroxy-3-polyprenylbenzoate + Diphosphate (R05000, EC 2.5.1.39). Catalysed by 4-hydroxybenzoate polyprenyltransferase: COQ2 (102187933).
Step 2: 4-Hydroxy-3-polyprenylbenzoate => 3,4-Dihydroxy-5-polyprenylbenzoate. 4-Hydroxy-3-polyprenylbenzoate + 2 Reduced [2Fe-2S] ferredoxin + Oxygen + 2 H+ <=> 3,4-Dihydroxy-5-polyprenylbenzoate + 2 Oxidized [2Fe-2S] ferredoxin + H2O (R08770, EC 1.14.15.45). Catalysed by 4-hydroxy-3-polyprenylbenzoate 5-hydroxylase / 2-methoxy-6-polyprenylphenol 4-hydroxylase: COQ6 (102187685).
Step 3: 3,4-Dihydroxy-5-polyprenylbenzoate => 3-Methoxy-4-hydroxy-5-polyprenylbenzoate. 3,4-Dihydroxy-5-polyprenylbenzoate + S-Adenosyl-L-methionine <=> 3-Methoxy-4-hydroxy-5-polyprenylbenzoate + S-Adenosyl-L-homocysteine (R08771, EC 2.1.1.114). Catalysed by polyprenyldihydroxybenzoate methyltransferase / 3-demethylubiquinol 3-O-methyltransferase: COQ3 (102187404).
Step 4: 3-Methoxy-4-hydroxy-5-polyprenylbenzoate => 2-Polyprenyl-6-methoxyphenol. 3-Methoxy-4-hydroxy-5-polyprenylbenzoate <=> 2-Polyprenyl-6-methoxyphenol + CO2 (R08772, EC 4.1.1.130). Catalysed by 4-hydroxy-3-methoxy-5-polyprenylbenzoate decarboxylase: COQ4 (102174129).
Step 5: 2-Polyprenyl-6-methoxyphenol => 2-Methoxy-6-all-trans-polyprenyl-1,4-benzoquinol. 2-Polyprenyl-6-methoxyphenol + 2 Reduced [2Fe-2S] ferredoxin + Oxygen + 2 H+ <=> 2-Methoxy-6-all-trans-polyprenyl-1,4-benzoquinol + 2 Oxidized [2Fe-2S] ferredoxin + H2O (R13426, EC 1.14.15.46). Catalysed by 4-hydroxy-3-polyprenylbenzoate 5-hydroxylase / 2-methoxy-6-polyprenylphenol 4-hydroxylase: COQ6.
Step 6: 2-Methoxy-6-all-trans-polyprenyl-1,4-benzoquinol => 5-Methoxy-2-methyl-3-(all-trans-polyprenyl)benzene-1,4-diol. S-Adenosyl-L-methionine + 2-Methoxy-6-all-trans-polyprenyl-1,4-benzoquinol <=> S-Adenosyl-L-homocysteine + 5-Methoxy-2-methyl-3-(all-trans-polyprenyl)benzene-1,4-diol (R09737, EC 2.1.1.201). Catalysed by 2-methoxy-6-polyprenyl-1,4-benzoquinol methylase: COQ5 (102173218).
Step 7: 5-Methoxy-2-methyl-3-(all-trans-polyprenyl)benzene-1,4-diol <=> 2-Polyprenyl-3-methyl-6-methoxy-1,4-benzoquinone. Reaction R13456. No gene is listed for this step.
Step 8: 2-Polyprenyl-3-methyl-6-methoxy-1,4-benzoquinone => 2-Polyprenyl-3-methyl-5-hydroxy-6-methoxy-1,4-benzoquinone. 2-Polyprenyl-3-methyl-6-methoxy-1,4-benzoquinone + NADH + Oxygen <=> 2-Polyprenyl-3-methyl-5-hydroxy-6-methoxy-1,4-benzoquinone + NAD+ + H2O (R13408, EC 1.14.13.253). Catalysed by 3-demethoxyubiquinone 3-hydroxylase (NADH): COQ7 (102175353).
Step 9: 2-Polyprenyl-3-methyl-5-hydroxy-6-methoxy-1,4-benzoquinone <=> Ubiquinone. 2-Polyprenyl-3-methyl-5-hydroxy-6-methoxy-1,4-benzoquinone + S-Adenosyl-L-methionine <=> Ubiquinone + S-Adenosyl-L-homocysteine (R08781, EC 2.1.1.64). Catalysed by polyprenyldihydroxybenzoate methyltransferase / 3-demethylubiquinol 3-O-methyltransferase: COQ3.

## Further reactions
  5-Methoxy-2-methyl-3-(all-trans-polyprenyl)benzene-1,4-diol => 3-Demethylubiquinol. 5-Methoxy-2-methyl-3-(all-trans-polyprenyl)benzene-1,4-diol + Reduced acceptor + Oxygen <=> 3-Demethylubiquinol + Acceptor + H2O (R12067, EC 1.14.99.60). Catalysed by 3-demethoxyubiquinol 3-hydroxylase: COQ7.
  Phylloquinol => Vitamin K1 epoxide. Gla protein + Vitamin K1 epoxide + H2O <=> Gla protein precursor + Phylloquinol + CO2 + Oxygen (R05144, EC 4.1.1.90). Catalysed by vitamin K-dependent gamma-carboxylase: GGCX (102170242).
  Vitamin K1 epoxide => Phylloquinone. Phylloquinone + Oxidized dithiothreitol + H2O <=> Vitamin K1 epoxide + Dithiothreitol (R03511, EC 1.17.4.4). Catalysed by vitamin-K-epoxide reductase (warfarin-sensitive): VKORC1 (102171296), VKORC1L1 (102174084).
  Phylloquinone => Phylloquinol. Phylloquinone + NADH + H+ <=> Phylloquinol + NAD+ (R03816, EC 1.6.5.2). Catalysed by NAD(P)H dehydrogenase (quinone): NQO1 (102173771).
  Links 2-Polyprenyl-3-methyl-6-methoxy-1,4-benzoquinone and 2-Polyprenyl-3-methyl-5-hydroxy-6-methoxy-1,4-benzoquinone. 2-Polyprenyl-3-methyl-6-methoxy-1,4-benzoquinone + Reduced acceptor + Oxygen <=> 2-Polyprenyl-3-methyl-5-hydroxy-6-methoxy-1,4-benzoquinone + Acceptor + H2O (R08775, EC 1.14.13.-). Catalysed by 3-demethoxyubiquinol 3-hydroxylase: COQ7.
  Menaquinol => 2,3-Epoxymenaquinone. 2,3-Epoxymenaquinone + Gla protein + H2O <=> Menaquinol + Gla protein precursor + CO2 + Oxygen (R09991, EC 4.1.1.90). Catalysed by vitamin K-dependent gamma-carboxylase: GGCX.
  2,3-Epoxymenaquinone => Menaquinone. 2,3-Epoxymenaquinone + Dithiothreitol <=> Menaquinone + Oxidized dithiothreitol + H2O (R09992, EC 1.17.4.4). Catalysed by vitamin-K-epoxide reductase (warfarin-sensitive): VKORC1, VKORC1L1.
  Menaquinone => Menaquinol. Menaquinone + H+ + NADH <=> Menaquinol + NAD+ (R02964, EC 1.6.5.2). Catalysed by NAD(P)H dehydrogenase (quinone): NQO1.
  L-Tyrosine => 3-(4-Hydroxyphenyl)pyruvate. L-Tyrosine + 2-Oxoglutarate <=> 3-(4-Hydroxyphenyl)pyruvate + L-Glutamate (R00734, EC 2.6.1.5). Catalysed by tyrosine aminotransferase: TAT (102180419).
  3-(4-Hydroxyphenyl)pyruvate => Homogentisate. 3-(4-Hydroxyphenyl)pyruvate + Oxygen <=> Homogentisate + CO2 (R02521, EC 1.13.11.27). Catalysed by 4-hydroxyphenylpyruvate dioxygenase: HPD (102170080).
  2-Hexaprenyl-3-methyl-5-hydroxy-6-methoxy-1,4-benzoquinone => Ubiquinone. 2-Hexaprenyl-3-methyl-5-hydroxy-6-methoxy-1,4-benzoquinone + S-Adenosyl-L-methionine <=> Ubiquinone-6 + S-Adenosyl-L-homocysteine (R02175, EC 2.1.1.64). Catalysed by polyprenyldihydroxybenzoate methyltransferase / 3-demethylubiquinol 3-O-methyltransferase: COQ3.
  S-Adenosyl-L-methionine + 3-Demethylubiquinone-9 <=> S-Adenosyl-L-homocysteine + Ubiquinone-9 (R07235, EC 2.1.1.64). Catalysed by polyprenyldihydroxybenzoate methyltransferase / 3-demethylubiquinol 3-O-methyltransferase: COQ3.
  2-Polyprenyl-6-methoxyphenol + Oxygen <=> 2-Polyprenyl-6-methoxy-1,4-benzoquinone + H2O (R08773, EC 1.14.13.-). Catalysed by 4-hydroxy-3-polyprenylbenzoate 5-hydroxylase / 2-methoxy-6-polyprenylphenol 4-hydroxylase: COQ6.
  2-Polyprenyl-6-methoxy-1,4-benzoquinone + S-Adenosyl-L-methionine <=> 2-Polyprenyl-3-methyl-6-methoxy-1,4-benzoquinone + S-Adenosyl-L-homocysteine (R08774). Catalysed by 2-methoxy-6-polyprenyl-1,4-benzoquinol methylase: COQ5.

## Modules complete in this genome
  Ubiquinone biosynthesis, eukaryotes, 4-hydroxybenzoate + polyprenyl-PP => ubiquinone (M00128)
